Organism: Mycobacterium cookii. Proteins placed by automatic annotation (unreviewed entries).

Member: dTDP-4-dehydrorhamnose 3,5-epimerase (EC 5.1.3.13). Genes: rmlC (MCOO_42620, A0A7I7L2K0)
  dTDP-4-dehydro-6-deoxy-alpha-D-glucose = dTDP-4-dehydro-beta-L-rhamnose [RHEA:16969]
Other members. Genes: rmlD (MCOO_44590, A0A7I7L2Z2)

Pathway: dTDP-L-rhamnose biosynthesis (carbohydrate biosynthesis) in Mycobacterium cookii.
